Protein lipoylation via exogenous pathway in Desulfovibrio intestinalis

Class: Protein modification. Proteins placed by automatic annotation (unreviewed entries).

Sub-pathway: protein N(6)-(lipoyl)lysine from lipoate
Step 1 of 2: lipoate--protein ligase (EC 6.3.1.20). Genes: HNQ38_001402 (A0A7W8FE32)
  L-lysyl-[lipoyl-carrier protein] + (R)-lipoate + ATP = N(6)-[(R)-lipoyl]-L-lysyl-[lipoyl-carrier protein] + AMP + diphosphate + H(+) [RHEA:49288]
